Organism: Lactuca sativa
Source: MapMan bin assignment (PLAZA 5.0)

Genes assigned to this bin (1):
- Lsat_1_v5_gn_5_168880

MapMan bin: Cellular respiration > oxidative phosphorylation > ATP synthase complex > membrane MF0 subcomplex > subunit ATP6
Identifier: 2.4.6.1.7
Parent bin: Cellular respiration > oxidative phosphorylation > ATP synthase complex > membrane MF0 subcomplex
